MapMan bin: Cell cycle organisation > mitosis and meiosis > sister chromatid separation > cohesin loading > SCC2-SCC4 adherin complex
Species: Miscanthus sinensis
Database: MapMan bin assignment (PLAZA 5.0)
Identifier: 13.3.4.2.1
Parent bin: Cell cycle organisation > mitosis and meiosis > sister chromatid separation > cohesin loading
Child terms with annotated genes: Cell cycle organisation > mitosis and meiosis > sister chromatid separation > cohesin loading > SCC2-SCC4 adherin complex > adherin (SCC2) (3); Cell cycle organisation > mitosis and meiosis > sister chromatid separation > cohesin loading > SCC2-SCC4 adherin complex > adherin (SCC4) (1)

Cell cycle organisation > mitosis and meiosis > sister chromatid separation > cohesin loading > SCC2-SCC4 adherin complex > adherin (SCC2) (3):
Misin04G013000, Misin09G095400, Misin04G013100

Cell cycle organisation > mitosis and meiosis > sister chromatid separation > cohesin loading > SCC2-SCC4 adherin complex > adherin (SCC4) (1):
- Misin11G032000
